Organism: Maridesulfovibrio hydrothermalis AM13 = DSM 14728. Proteins placed by automatic annotation (unreviewed entries).

Sub-pathway: CDP-diacylglycerol from sn-glycerol 3-phosphate
Step 3 of 3: phosphatidate cytidylyltransferase (EC 2.7.7.41). Genes: cdsA (DESAM_22920, L0RG25)
  a 1,2-diacyl-sn-glycero-3-phosphate + CTP + H(+) = a CDP-1,2-diacyl-sn-glycerol + diphosphate [RHEA:16229]

Pathway: CDP-diacylglycerol biosynthesis (phospholipid metabolism) in Maridesulfovibrio hydrothermalis AM13 = DSM 14728.
